Hydrogen sulfide biosynthesis in Moelleriella libera RCEF 2490

Class: Sulfur metabolism. Proteins placed by automatic annotation (unreviewed entries).

Sub-pathway: sulfite from sulfate
Step 1 of 3: sulfate adenylyltransferase (EC 2.7.7.4); adenylyl-sulfate kinase (EC 2.7.1.25). Genes: MET3 (AAL_07206, A0A166NK20)
  sulfate + ATP + H(+) = adenosine 5'-phosphosulfate + diphosphate [RHEA:18133]
  adenosine 5'-phosphosulfate + ATP = 3'-phosphoadenylyl sulfate + ADP + H(+) [RHEA:24152]
Step 2 of 3: adenylyl-sulfate kinase (EC 2.7.1.25). Genes: AAL_04930 (A0A168B5G1)
  adenosine 5'-phosphosulfate + ATP = 3'-phosphoadenylyl sulfate + ADP + H(+) [RHEA:24152]
